L-isoleucine biosynthesis in Buchnera aphidicola (Anoecia oenotherae)

Class: Amino-acid biosynthesis. Proteins placed by automatic annotation (unreviewed entries).

Sub-pathway: L-isoleucine from 2-oxobutanoate
Step 1 of 4: acetolactate synthase (EC 2.2.1.6). Genes: ilvN (D9V65_00890, A0A4D6XRA9), ilvB (D9V65_00895, A0A4D6XV69)
  2 pyruvate + H(+) = (2S)-2-acetolactate + CO2 [RHEA:25249]
Step 2 of 4: ketol-acid reductoisomerase (NADP(+)) (EC 1.1.1.86); ketol-acid reductoisomerase [NAD(P)(+)] (EC 1.1.1.383). Genes: D9V65_02390 (A0A4D6XVL1)
  (2R)-2,3-dihydroxy-3-methylbutanoate + NADP(+) = (2S)-2-acetolactate + NADPH + H(+) [RHEA:22068]
  (2R,3R)-2,3-dihydroxy-3-methylpentanoate + NADP(+) = (S)-2-ethyl-2-hydroxy-3-oxobutanoate + NADPH + H(+) [RHEA:13493]
Step 3 of 4: dihydroxy-acid dehydratase (EC 4.2.1.9). Genes: ilvD (D9V65_02395, A0A4D6XYM0)
  (2R,3R)-2,3-dihydroxy-3-methylpentanoate = (S)-3-methyl-2-oxopentanoate + H2O [RHEA:27694]
  (2R)-2,3-dihydroxy-3-methylbutanoate = 3-methyl-2-oxobutanoate + H2O [RHEA:24809]
